Target: Rpl17
Organism: Mus musculus (translated from human by orthology)
Identifier: Q9CPR4
Protein name: Large ribosomal subunit protein uL22

Regulation collected from pathway and interaction resources:
1. Signalling regulators without a cited paper, each acts on Rpl17: Map3k14, Map3k3 [PhosphoPoint]
2. Foxp3 (Forkhead box protein P3) regulates transcription of Rpl17 [HTRIdb; PMID 20554955]
3. Binding partners, no direction known: Snupn [HPRD, SPIKE; PMID 16169070, 17145710]